Pathway: Flagellar assembly - Qipengyuania citrea
KEGG pathway qci02040
Organism: Qipengyuania citrea (Prokaryotes > Bacteria > Alphaproteobacteria > Qipengyuania)
Genes are placed on KEGG's reference pathway by orthology. The organism may not use every step.
Class: Cellular Processes > Cell motility

## Genes
  fliE (NCF85_15620): flagellar hook-basal body complex protein FliE [K02408]
  fliF (NCF85_15625): flagellar M-ring protein FliF [K02409]
  fliG (NCF85_15630): flagellar motor switch protein FliG [K02410]
  NCF85_15635: FliH/SctL family protein [K02411]
  NCF85_15640: FliI/YscN family ATPase [K02412; EC 7.4.2.8]
  NCF85_15655: flagellar basal body-associated FliL family protein [K02415]
  NCF85_15660: FliM/FliN family flagellar motor C-terminal domain-containing protein [K02416]
  fliN (NCF85_15665): flagellar motor switch protein FliN [K02417]
  NCF85_15670: flagellar biosynthetic protein FliO [K02418]
  fliP (NCF85_15675): flagellar type III secretion system pore protein FliP [K02419]
  NCF85_15680: flagellar biosynthetic protein FliQ [K02420]
  fliR (NCF85_15685): flagellar biosynthetic protein FliR [K02421]
  NCF85_15720: flagellar biosynthesis protein FlhA [K02400]
  NCF85_15690: EscU/YscU/HrcU family type III secretion system export apparatus switch protein [K02401]
  NCF85_15740: flagella basal body P-ring formation protein FlgA [K02386]
  NCF85_15755: flagellar basal body protein [K02387]
  flgC (NCF85_15760): flagellar basal body rod protein FlgC [K02388]
  NCF85_15765: flagellar biosynthesis protein FlgD [K02389]
  NCF85_15770: flagellar hook basal-body protein [K02390]
  flgF (NCF85_15775): flagellar basal body rod protein FlgF [K02391]
  flgG (NCF85_15780): flagellar basal-body rod protein FlgG [K02392]
  NCF85_15785: flagellar basal body L-ring protein FlgH [K02393]
  NCF85_15790: flagellar basal body P-ring protein FlgI [K02394]
  NCF85_15795: rod-binding protein [K02395]
  flgK (NCF85_15800): flagellar hook-associated protein FlgK [K02396]
  flgL (NCF85_15805): flagellar hook-associated protein FlgL [K02397]
  NCF85_15610: flagellin FliC [K02406]
  fliD (NCF85_15695): flagellar filament capping protein FliD [K02407]
  NCF85_15750: MotA/TolQ/ExbB proton channel family protein [K02556]
  motA (NCF85_15810): flagellar motor stator protein MotA [K02556]
  NCF85_15815: OmpA family protein [K02557]
  NCF85_15735: flagellar biosynthesis anti-sigma factor FlgM [K02398]
  rpoD (NCF85_05360): RNA polymerase sigma factor RpoD [K03086]
  rpoN (NCF85_12760): RNA polymerase factor sigma-54 [K03092]
  NCF85_15615: sigma 54-interacting transcriptional regulator [K10943]
  NCF85_15715: sigma-70 family RNA polymerase sigma factor [K02405]
